A KEGG organism pathway
Organism: Abyssalbus ytuae (Prokaryotes > Bacteria > Bacteroidota > Abyssalbus)
Genes are placed on KEGG's reference pathway by orthology. The organism may not use every step.

[Reactions]
  Cyclohexane-1-carboxylate => trans-4-Hydroxycyclohexanecarboxylate. Cyclohexane-1-carboxylate + 2 Reduced ferredoxin + Oxygen + 2 H+ <=> trans-4-Hydroxycyclohexanecarboxylate + 2 Oxidized ferredoxin + H2O (R13327, EC 1.14.15.40). Catalysed by ferredoxin, 2Fe-2S: MQE35_11350.
  3-Oxoadipyl-CoA => Succinyl-CoA + Acetyl-CoA. Succinyl-CoA + Acetyl-CoA <=> CoA + 3-Oxoadipyl-CoA (R00829, EC 2.3.1.16). Catalysed by acetyl-CoA acyltransferase: MQE35_00635.
  3-Hydroxypimeloyl-CoA => 3-Oxopimeloyl-CoA. 3-Hydroxypimeloyl-CoA + NAD+ <=> 3-Oxopimeloyl-CoA + NADH + H+ (R05305, EC 1.1.1.35). Catalysed by 3-hydroxyacyl-CoA dehydrogenase: MQE35_00630.
  3-Oxopimeloyl-CoA => Glutaryl-CoA. 3-Oxopimeloyl-CoA + CoA <=> Glutaryl-CoA + Acetyl-CoA (R05586, EC 2.3.1.16). Catalysed by acetyl-CoA acyltransferase: MQE35_00635.
  Glutaryl-CoA => Crotonoyl-CoA. Glutaryl-CoA + Electron-transferring flavoprotein <=> Crotonoyl-CoA + Reduced electron-transferring flavoprotein + CO2 (R02488, EC 1.3.8.6). Catalysed by glutaryl-CoA dehydrogenase: MQE35_10315.
  (S)-3-Hydroxybutanoyl-CoA => Acetoacetyl-CoA. (S)-3-Hydroxybutanoyl-CoA + NADP+ <=> Acetoacetyl-CoA + NADPH + H+ (R01976, EC 1.1.1.157). Catalysed by 3-hydroxybutyryl-CoA dehydrogenase: MQE35_18160.
  Acetoacetyl-CoA => Acetyl-CoA. 2 Acetyl-CoA <=> CoA + Acetoacetyl-CoA (R00238, EC 2.3.1.16, 2.3.1.9). Catalysed by acetyl-CoA C-acetyltransferase: MQE35_01430; acetyl-CoA acyltransferase: MQE35_00635.

Name of this pathway: Benzoate degradation - Abyssalbus ytuae
KEGG pathway fbm00362
Class: Metabolism > Xenobiotics biodegradation and metabolism
